Organism: Aegilops tauschii
Source: MapMan bin assignment (PLAZA 5.0)

Genes assigned to this bin (1):
- AET4Gv20588500

MapMan bin: Cell cycle organisation > organellar DNA replication > RNA primer removal > mitochondrial RNA exonuclease
Identifier: 13.5.6.2
Parent bin: Cell cycle organisation > organellar DNA replication > RNA primer removal
